Organism: Loxia leucoptera. Proteins placed by automatic annotation (unreviewed entries).

Member: sphingomyelin phosphodiesterase (EC 3.1.4.12). Genes: Smpd3 (LOXLEU_R11964, A0A7K9GUP5)
  a sphingomyelin + H2O = phosphocholine + an N-acylsphing-4-enine + H(+) [RHEA:19253]
  an N-(acyl)-sphingosylphosphocholine + H2O = an N-acyl-sphingoid base + phosphocholine + H(+) [RHEA:45300]
  1-O-octadecyl-sn-glycero-3-phosphocholine + H2O = 1-O-octadecyl-sn-glycerol + phosphocholine + H(+) [RHEA:39923]
  a sphingosylphosphocholine + H2O = a sphingoid base + phosphocholine + H(+) [RHEA:45296]
  1-hexadecanoyl-sn-glycero-3-phosphocholine + H2O = 1-hexadecanoyl-sn-glycerol + phosphocholine + H(+) [RHEA:41119]
  N-(hexadecanoyl)-sphing-4-enine-1-phosphocholine + H2O = N-hexadecanoylsphing-4-enine + phosphocholine + H(+) [RHEA:45644]
  N-(tetracosanoyl)-sphing-4-enine-1-phosphocholine + H2O = N-tetracosanoyl-sphing-4-enine + phosphocholine + H(+) [RHEA:45324]
  N-(15Z-tetracosenoyl)sphing-4-enine-1-phosphocholine + H2O = N-(15Z-tetracosenoyl)-sphing-4-enine + phosphocholine + H(+) [RHEA:45320]
Member: ceramidase (EC 3.5.1.23). Genes: Acer1 (LOXLEU_R06964, A0A7K9GRJ2), Acer3 (LOXLEU_R08542, A0A7K9GYL3), Acer2 (LOXLEU_R11883, A0A7K9GYL7)
  an N-acylsphing-4-enine + H2O = sphing-4-enine + a fatty acid [RHEA:20856]
  N-(9Z-octadecenoyl)-sphing-4-enine + H2O = sphing-4-enine + (9Z)-octadecenoate [RHEA:41299]
  an N-acylsphinganine + H2O = sphinganine + a fatty acid [RHEA:33551]
Member. Genes: Cers3 (LOXLEU_R09658, A0A7K9G5L0), Cers6 (LOXLEU_R07702, A0A7K9GLN4), Cers2 (LOXLEU_R11100, A0A7K9GPE1), Cers4 (LOXLEU_R02537, A0A7K9GSN9), Cers5 (LOXLEU_R03826, A0A7K9H035)
  sphinganine + octadecanoyl-CoA = N-(octadecanoyl)-sphinganine + CoA + H(+) [RHEA:36547]
Member. Genes: Ugcg (LOXLEU_R08995, A0A7K9GUN9)
  UDP-alpha-D-xylose + an N-acylsphing-4-enine = a beta-D-xylosyl-(1<->1')-N-acylsphing-4-enine + UDP + H(+) [RHEA:70243]
  N-(9Z-octadecenoyl)-sphing-4-enine + UDP-alpha-D-xylose = beta-D-xylosyl-(1<->1')-N-(9Z-octadecenoyl)-sphing-4-enine + UDP + H(+) [RHEA:70247]
Other members. Genes: Sptssb_0 (LOXLEU_R01218, A0A7K9G7Z4), Sptssb_1 (LOXLEU_R05647, A0A7K9G9C2)

Pathway: sphingolipid metabolism (lipid metabolism) in Loxia leucoptera.
